Taurine and hypotaurine metabolism - Acinetobacter piscicola
KEGG pathway apis00430
Organism: Acinetobacter piscicola (Prokaryotes > Bacteria > other Gammaproteobacteria > Acinetobacter)
The steps and any description are KEGG's general ones. This genome's genes are matched to them by orthology.
Only part of this genome's gene assignments is listed here.
Class: Metabolism > Metabolism of other amino acids

[Reactions]
  Acetyl-CoA <=> Acetyl phosphate. Acetyl-CoA + Orthophosphate <=> CoA + Acetyl phosphate (R00230, EC 2.3.1.8). Catalysed by phosphate acetyltransferase: pta (ACDW34_15135).
  Taurine => Aminoacetaldehyde + Sulfite. Taurine + 2-Oxoglutarate + Oxygen <=> Sulfite + Aminoacetaldehyde + Succinate + CO2 (R05320, EC 1.14.11.17). Catalysed by taurine dioxygenase: tauD (ACDW34_13410).

[Modules complete in this genome]
  Phosphate acetyltransferase-acetate kinase pathway, acetyl-CoA => acetate (M00579)
